MapMan bin: RNA processing > RNA surveillance > non-canonical RNA decapping and decay > decapping nuclease (DXO1)
Species: Zostera marina
Database: MapMan bin assignment (PLAZA 5.0)
Identifier: 16.4.3.1
Parent bin: RNA processing > RNA surveillance > non-canonical RNA decapping and decay

Genes assigned to this bin (1):
- Zosma06g05760
